A KEGG organism pathway
Organism: Paenibacillus woosongensis (Prokaryotes > Bacteria > Bacilli > Paenibacillus)
Genes are placed on KEGG's reference pathway by orthology. The organism may not use every step.

Genes:
* secY (QNH46_21450): preprotein translocase subunit SecY [K03076]
* secE (QNH46_21625): preprotein translocase subunit SecE [K03073]
* secG (QNH46_00995): preprotein translocase subunit SecG [K03075]
* secD (QNH46_18225): protein translocase subunit SecD [K03072]
* secF (QNH46_18220): protein translocase subunit SecF [K03074]
* yajC (QNH46_18250): preprotein translocase subunit YajC [K03210]
* QNH46_24375: YidC/Oxa1 family membrane protein insertase [K03217]
* secA (QNH46_22070): preprotein translocase subunit SecA [K03070; EC 7.4.2.8]
* ffh (QNH46_10670): signal recognition particle protein [K03106; EC 3.6.5.4]
* ftsY (QNH46_10655): signal recognition particle-docking protein FtsY [K03110]
* QNH46_18965: twin-arginine translocase TatA/TatE family subunit [K03116]
* tatA (QNH46_19285): twin-arginine translocase TatA/TatE family subunit [K03116]
* tatC (QNH46_18960): twin-arginine translocase subunit TatC [K03118]
* lepB (QNH46_04020): signal peptidase I [K03100; EC 3.4.21.89]
* lepB (QNH46_10715): signal peptidase I [K03100; EC 3.4.21.89]
* lepB (QNH46_14170): signal peptidase I [K03100; EC 3.4.21.89]
* lspA (QNH46_16030): signal peptidase II [K03101; EC 3.4.23.36]
* QNH46_19730: signal peptidase I [K13280; EC 3.4.21.89]

This pathway is Protein export - Paenibacillus woosongensis.
KEGG pathway pwn03060
Class: Genetic Information Processing > Folding, sorting and degradation
